# Cell wall organisation > pectin > rhamnogalacturonan II > biosynthesis > 2-keto-3-deoxymanno-octulosonic acid (KDO) biosynthesis

Organism: Anthoceros agrestis
Source: MapMan bin assignment (PLAZA 5.0)

Cell wall organisation > pectin > rhamnogalacturonan II > biosynthesis > 2-keto-3-deoxymanno-octulosonic acid (KDO) biosynthesis > D-arabinose-5-phosphate isomerase (4):
- AagrBONN_evm.TU.Sc2ySwM_228.5394
- AagrBONN_evm.TU.Sc2ySwM_344.1200
- AagrBONN_evm.TU.Sc2ySwM_344.3818
- AagrBONN_evm.TU.Sc2ySwM_228.5393

Cell wall organisation > pectin > rhamnogalacturonan II > biosynthesis > 2-keto-3-deoxymanno-octulosonic acid (KDO) biosynthesis > KDO-8-phosphate synthase (1):
- AagrBONN_evm.TU.Sc2ySwM_344.2891

Cell wall organisation > pectin > rhamnogalacturonan II > biosynthesis > 2-keto-3-deoxymanno-octulosonic acid (KDO) biosynthesis > CMP-KDO synthetase (2):
AagrBONN_evm.TU.Sc2ySwM_344.3202, AagrBONN_evm.TU.Sc2ySwM_340.276

Identifier: 21.3.3.1.2
Parent bin: Cell wall organisation > pectin > rhamnogalacturonan II > biosynthesis
Child terms with annotated genes: Cell wall organisation > pectin > rhamnogalacturonan II > biosynthesis > 2-keto-3-deoxymanno-octulosonic acid (KDO) biosynthesis > D-arabinose-5-phosphate isomerase (4); Cell wall organisation > pectin > rhamnogalacturonan II > biosynthesis > 2-keto-3-deoxymanno-octulosonic acid (KDO) biosynthesis > KDO-8-phosphate synthase (1); Cell wall organisation > pectin > rhamnogalacturonan II > biosynthesis > 2-keto-3-deoxymanno-octulosonic acid (KDO) biosynthesis > CMP-KDO synthetase (2)
